Pathway: Cysteine and methionine metabolism - Brachyistius frenatus (kelp perch)
KEGG pathway bfre00270
Organism: Brachyistius frenatus (kelp perch) (Eukaryotes > Animals > Fishes > other Teleostei)
Derived from the reference map by orthology, which does not show that the pathway is active here.
Class: Metabolism > Amino acid metabolism

[Methionine salvage pathway (module M00034, complete in this genome)]
(1) L-Methionine => S-Adenosyl-L-methionine. Orthophosphate + Diphosphate + S-Adenosyl-L-methionine <=> ATP + L-Methionine + H2O (R00177, EC 2.5.1.6). Catalysed by S-adenosylmethionine synthetase: mat1a (138617569), mat2al (138622598), mat2aa (138623229), 138624371, mat2b (138631714), mat2ab (138634544).
(2) S-Adenosyl-L-methionine => S-Adenosylmethioninamine. S-Adenosyl-L-methionine + H+ <=> S-Adenosylmethioninamine + CO2 (R00178, EC 4.1.1.50). Catalysed by S-adenosylmethionine decarboxylase: amd1 (138625104).
(3) S-Adenosylmethioninamine => 5'-Methylthioadenosine. S-Adenosylmethioninamine + Putrescine <=> 5'-Methylthioadenosine + Spermidine (R01920, EC 2.5.1.16). Catalysed by spermidine synthase: srm (138615406).
(4) 5'-Methylthioadenosine => 5-Methylthio-D-ribose. Reaction R01401. No gene is listed for this step.
(5) 5-Methylthio-D-ribose => S-Methyl-5-thio-D-ribose 1-phosphate. Reaction R04143. No gene is listed for this step.
- Alternative to steps 4-5: 5'-Methylthioadenosine => S-Methyl-5-thio-D-ribose 1-phosphate. 5'-Methylthioadenosine + Orthophosphate <=> Adenine + S-Methyl-5-thio-D-ribose 1-phosphate (R01402, EC 2.4.2.28). Catalysed by 5'-methylthioadenosine phosphorylase: mtap (138630832); purine-nucleoside/S-methyl-5'-thioadenosine phosphorylase / adenosine deaminase: lacc1 (138633714).
(6) S-Methyl-5-thio-D-ribose 1-phosphate <=> S-Methyl-5-thio-D-ribulose 1-phosphate (R04420, EC 5.3.1.23). Catalysed by methylthioribose-1-phosphate isomerase: mri1 (138633958).
(7) S-Methyl-5-thio-D-ribulose 1-phosphate => 2,3-Diketo-5-methylthiopentyl-1-phosphate. S-Methyl-5-thio-D-ribulose 1-phosphate <=> 2,3-Diketo-5-methylthiopentyl-1-phosphate + H2O (R07392, EC 4.2.1.109). Catalysed by methylthioribulose-1-phosphate dehydratase: apip (138624856).
(8) 2,3-Diketo-5-methylthiopentyl-1-phosphate => 2-Hydroxy-3-keto-5-methylthiopentenyl-1-phosphate. Reaction R07393. No gene is listed for this step.
(9) 2-Hydroxy-3-keto-5-methylthiopentenyl-1-phosphate => 1,2-Dihydroxy-5-(methylthio)pent-1-en-3-one. Reaction R07394. No gene is listed for this step.
- Alternative to steps 8-9: 2,3-Diketo-5-methylthiopentyl-1-phosphate => 1,2-Dihydroxy-5-(methylthio)pent-1-en-3-one. 2,3-Diketo-5-methylthiopentyl-1-phosphate + H2O <=> 1,2-Dihydroxy-5-(methylthio)pent-1-en-3-one + Orthophosphate (R07395, EC 3.1.3.77). Catalysed by enolase-phosphatase E1: enoph1 (138622639).
(10) 1,2-Dihydroxy-5-(methylthio)pent-1-en-3-one => 4-Methylthio-2-oxobutanoic acid. 1,2-Dihydroxy-5-(methylthio)pent-1-en-3-one + Oxygen <=> 4-Methylthio-2-oxobutanoic acid + Formate (R07364, EC 1.13.11.54). Catalysed by 1,2-dihydroxy-3-keto-5-methylthiopentene dioxygenase: adi1 (138632129).
(11) 4-Methylthio-2-oxobutanoic acid => L-Methionine. 4-Methylthio-2-oxobutanoic acid + L-Glutamate <=> L-Methionine + 2-Oxoglutarate (R07396, EC 2.6.1.5). Catalysed by tyrosine aminotransferase: tat (138630173).

[Methionine degradation (module M00035, complete in this genome)]
(1) L-Methionine => S-Adenosyl-L-methionine. Reaction R00177 (mat1a, mat2al, mat2aa, 138624371, mat2b, mat2ab), as in step 1 of module M00034.
(2) S-Adenosyl-L-methionine => S-Adenosyl-L-homocysteine. S-Adenosyl-L-methionine + DNA cytosine <=> S-Adenosyl-L-homocysteine + 5-Methylcytosine in DNA (R04858, EC 2.1.1.37). Catalysed by DNA (cytosine-5)-methyltransferase 1: dnmt1 (138630899); DNA (cytosine-5)-methyltransferase 3: 138630856, 138634314.
(3) S-Adenosyl-L-homocysteine => L-Homocysteine. S-Adenosyl-L-homocysteine + H2O <=> Adenosine + L-Homocysteine (R00192, EC 3.13.2.1). Catalysed by adenosylhomocysteinase: ahcyl1 (138615366), ahcyl2b (138621876), 138622788, ahcy (138629155), 138636165.
(4) L-Serine + L-Homocysteine => L-Cystathionine. L-Serine + L-Homocysteine <=> L-Cystathionine + H2O (R01290, EC 4.2.1.22). Catalysed by cystathionine beta-synthase: cbsa (138628642).

[Further reactions]
- L-Cystathionine => L-Homocysteine. L-Cystathionine + H2O <=> L-Homocysteine + Ammonia + Pyruvate (R01286, EC 4.4.1.13). Catalysed by kynurenine---oxoglutarate transaminase / cysteine-S-conjugate beta-lyase / glutamine---phenylpyruvate transaminase: 138624091.
- L-Homocysteine => L-Methionine. 5-Methyltetrahydrofolate + L-Homocysteine <=> Tetrahydrofolate + L-Methionine (R00946, EC 2.1.1.13). Catalysed by 5-methyltetrahydrofolate--homocysteine methyltransferase: mtr (138626837).
- L-Cystathionine <=> L-Cysteine. L-Cystathionine + H2O <=> L-Cysteine + Ammonia + 2-Oxobutanoate (R01001, EC 4.4.1.1). Catalysed by cystathionine gamma-lyase: 138618746.
- 4-Methylthio-2-oxobutanoic acid => L-Methionine. L-Methionine + H2O + Oxygen <=> 4-Methylthio-2-oxobutanoic acid + Ammonia + Hydrogen peroxide (R00648, EC 1.4.3.2). Catalysed by L-amino-acid oxidase: il4i1 (138632471), 138636548.
- S-Adenosyl-L-methionine => S-Adenosyl-L-homocysteine. S-Adenosyl-L-methionine + Glycine <=> S-Adenosyl-L-homocysteine + Sarcosine (R00367, EC 2.1.1.20). Catalysed by glycine N-methyltransferase: gnmt (138614610).
- S-Adenosylmethioninamine => 5'-Methylthioadenosine. S-Adenosylmethioninamine + Spermidine <=> 5'-Methylthioadenosine + Spermine (R02869, EC 2.5.1.22). Catalysed by spermine synthase: sms (138629502).
- 1,2-Dihydroxy-5-(methylthio)pent-1-en-3-one => 3-(Methylthio)propanoate. 1,2-Dihydroxy-5-(methylthio)pent-1-en-3-one + Oxygen <=> 3-(Methylthio)propanoate + Formate + CO (R07363, EC 1.13.11.53). Catalysed by 1,2-dihydroxy-3-keto-5-methylthiopentene dioxygenase: adi1.
- L-Homocysteine => L-Methionine. Betaine + L-Homocysteine <=> N,N-Dimethylglycine + L-Methionine (R02821, EC 2.1.1.5). Catalysed by betaine-homocysteine S-methyltransferase: 138626245, 138626246.
- L-Homocysteine => L-Methionine. S-Methyl-L-methionine + L-Homocysteine <=> 2 L-Methionine (R11063, EC 2.1.1.10). Catalysed by homocysteine S-methyltransferase: 138624140.
- 2-Oxobutanoate <=> (S)-2-Aminobutanoate. (S)-2-Aminobutanoate + 2-Oxoglutarate <=> 2-Oxobutanoate + L-Glutamate (R10991, EC 2.6.1.42). Catalysed by branched-chain amino acid aminotransferase: bcat1 (138621771), bcat2 (138627073).
- (S)-2-Aminobutanoate => gamma-L-Glutamyl-L-2-aminobutyrate. ATP + L-Glutamate + (S)-2-Aminobutanoate <=> ADP + Orthophosphate + gamma-L-Glutamyl-L-2-aminobutyrate (R10993, EC 6.3.2.2). Catalysed by glutamate---cysteine ligase catalytic subunit: gclc (138629960); glutamate---cysteine ligase regulatory subunit: gclm (138621187).
- gamma-L-Glutamyl-L-2-aminobutyrate => Ophthalmate. ATP + gamma-L-Glutamyl-L-2-aminobutyrate + Glycine <=> ADP + Orthophosphate + Ophthalmate (R10994, EC 6.3.2.3). Catalysed by glutathione synthase: gss (138618395).
- 2-Oxobutanoate <=> (S)-2-Aminobutanoate. L-Alanine + 2-Oxobutanoate <=> Pyruvate + (S)-2-Aminobutanoate (R10992, EC 2.6.1.44). Catalysed by alanine-glyoxylate transaminase / (R)-3-amino-2-methylpropionate-pyruvate transaminase: 138628019.
- L-Cysteine <=> Pyruvate. L-Cysteine + H2O <=> Hydrogen sulfide + Pyruvate + Ammonia (R00782, EC 4.4.1.1, 4.4.1.13). Catalysed by kynurenine---oxoglutarate transaminase / cysteine-S-conjugate beta-lyase / glutamine---phenylpyruvate transaminase: 138624091; cystathionine gamma-lyase: 138618746.
- L-Cysteine => 3-Sulfino-L-alanine. L-Cysteine + Oxygen <=> 3-Sulfino-L-alanine (R00893, EC 1.13.11.20). Catalysed by cysteine dioxygenase: cdo1 (138626233).
- 3-Sulfino-L-alanine => 3-Sulfinylpyruvate. 3-Sulfino-L-alanine + 2-Oxoglutarate <=> 3-Sulfinylpyruvate + L-Glutamate (R02619, EC 2.6.1.1). Catalysed by aspartate aminotransferase, cytoplasmic: 138615709, got1 (138617543), got1l1 (138621512); aspartate aminotransferase, mitochondrial: 138618080.
- L-Cysteine <=> Mercaptopyruvate. L-Cysteine + 2-Oxoglutarate <=> Mercaptopyruvate + L-Glutamate (R00895, EC 2.6.1.3). Catalysed by cysteine transaminase: 138628861.
- Mercaptopyruvate => 3-Mercaptolactate. 3-Mercaptolactate + NAD+ <=> Mercaptopyruvate + NADH + H+ (R03104, EC 1.1.1.27). Catalysed by L-lactate dehydrogenase: 138614867, ldhbb (138619024), ldha (138622812).
- Mercaptopyruvate => Pyruvate. Mercaptopyruvate + Thioredoxin <=> Hydrogen sulfide + Pyruvate + Thioredoxin disulfide (R03105, EC 2.8.1.2). Catalysed by thiosulfate/3-mercaptopyruvate sulfurtransferase: 138615744, mpst (138622531).
- L-Cysteine <=> Mercaptopyruvate. L-Cysteine + 2-Oxoglutarate <=> Mercaptopyruvate + Glutamate (R00896, EC 2.6.1.1). Catalysed by aspartate aminotransferase, cytoplasmic: 138615709, got1, got1l1; aspartate aminotransferase, mitochondrial: 138618080.
- L-Cysteate <=> 3-Sulfopyruvate. L-Cysteate + 2-Oxoglutarate <=> 3-Sulfopyruvate + L-Glutamate (R02433, EC 2.6.1.1). Catalysed by aspartate aminotransferase, cytoplasmic: 138615709, got1, got1l1; aspartate aminotransferase, mitochondrial: 138618080.
- L-Cystine => Thiocysteine. L-Cystine + H2O <=> Pyruvate + Ammonia + Thiocysteine (R02408, EC 4.4.1.1, 4.4.1.13). Catalysed by kynurenine---oxoglutarate transaminase / cysteine-S-conjugate beta-lyase / glutamine---phenylpyruvate transaminase: 138624091; cystathionine gamma-lyase: 138618746.
- L-Serine => Dehydroalanine. L-Serine <=> Dehydroalanine + H2O (R00590, EC 4.3.1.17). Catalysed by L-serine/L-threonine ammonia-lyase: sdsl (138635610).
- O-Phospho-L-serine <=> 3-Phosphonooxypyruvate. O-Phospho-L-serine + 2-Oxoglutarate <=> 3-Phosphonooxypyruvate + L-Glutamate (R04173, EC 2.6.1.52). Catalysed by phosphoserine aminotransferase: psat1 (138626327).
- 3-Phosphonooxypyruvate <=> 3-Phospho-D-glycerate. 3-Phospho-D-glycerate + NAD+ <=> 3-Phosphonooxypyruvate + NADH + H+ (R01513, EC 1.1.1.95). Catalysed by D-3-phosphoglycerate dehydrogenase / 2-oxoglutarate reductase: phgdh (138623182).
- (2R)-3-Sulfolactate <=> 3-Sulfopyruvate. (2R)-3-Sulfolactate + NAD+ <=> 3-Sulfopyruvate + NADH + H+ (R07136, EC 1.1.1.37). Catalysed by malate dehydrogenase: mdh1ab (138634404), 138636698; malate dehydrogenase: mdh2 (138617825).

[Modules complete in this genome]
- Methionine degradation (M00035)
- Methionine salvage pathway (M00034)
- Cysteine biosynthesis, homocysteine + serine => cysteine (M00338)
